One subsystem of EMBL GEMs Lactobacillus cacaonum DSM 21116, a genome-scale metabolic model of Lactobacillus cacaonum DSM 21116: 6 reactions and 8 genes.
The model file names no subsystems; reactions are grouped by the subsystem or pathway that their identifiers have in BiGG, VMH, KEGG or MetaCyc, so a group may be only a fragment of its pathway.

reaction | equation | compartment | EC | gene rule | PMID
Glucose 6-phosphate dehydrogenase | D-Glucose 6-phosphate + NADP+ <=> 6-phospho-D-glucono-1,5-lactone + H+ + NADPH | cytosol | 1.1.1.49 | WP_057829419.1 | -
6-phosphogluconolactonase | 6-phospho-D-glucono-1,5-lactone + H2O => 6-Phospho-D-gluconate + H+ | cytosol | 3.1.1.31 | WP_057829488.1 | -
Phosphogluconate dehydrogenase | 6-Phospho-D-gluconate + NADP+ => CO2 + NADPH + D-Ribulose 5-phosphate | cytosol | 1.1.1.44 | WP_057828999.1 | -
Ribulose 5-phosphate 3-epimerase | D-Ribulose 5-phosphate <=> D-Xylulose 5-phosphate | cytosol | 5.1.3.1 | WP_057828923.1 | -
Ribose-5-phosphate isomerase | Alpha-D-Ribose 5-phosphate <=> D-Ribulose 5-phosphate | cytosol | 5.3.1.6 | WP_057828695.1 or WP_057828886.1 or WP_057829592.1 | -
Glucose 6 phosphate isomerase | D-Glucose 6-phosphate <=> Beta D glucose 6 phosphate | cytosol | 5.3.1.9 | WP_057828772.1 | -

Subsystem: Pentose phosphate pathway